Phosphatidylethanolamine biosynthesis in Allosaccharopolyspora coralli

Class: Phospholipid metabolism. Proteins placed by automatic annotation (unreviewed entries).

Sub-pathway: phosphatidylethanolamine from CDP-diacylglycerol
Step 2 of 2: phosphatidylserine decarboxylase (EC 4.1.1.65). Genes: psd (GIY23_02205, A0A5Q3QCK0)
  a 1,2-diacyl-sn-glycero-3-phospho-L-serine + H(+) = a 1,2-diacyl-sn-glycero-3-phosphoethanolamine + CO2 [RHEA:20828]
